Citric acid cycle in Actinomyces hongkongensis HKU8
Subsystem of AGORA2 Actinomyces hongkongensis HKU8, a genome-scale metabolic model of Actinomyces hongkongensis HKU8, version 2.01. It holds 12 reactions and 5 genes.

1. succinate dehyrdogenase (SUCD4), EC 1.3.99.1
   FADH2 + Ubiquinone-8 <=> FAD + Ubiquinol-8  (cytosol)
   Genes: BH719_RS04295 and BH719_RS04300

2. succinyl-CoA:enzyme N6-(dihydrolipoyl)lysine S-succinyltransferase, irreversible (r0556ci)
   dihydrolipoamide + Succinyl-CoA => S-Succinyldihydrolipoamide + CoA  (cytosol)
   Genes: BH719_RS03210

3. 3-Carboxy-1-hydroxypropyl-ThPP:lipoamide (3CARLPDH), EC 1.2.4.2
   3-Carboxy-1-hydroxypropyl-ThPP + lipoamide <=> S-Succinyldihydrolipoamide + Thiamine diphosphate  (cytosol)
   Genes: BH719_RS03210

4. 2-oxoglutarate dehydrogenase (r0163c), EC 1.2.4.2
   2-Oxoglutarate + H+ + Thiamine diphosphate => 3-Carboxy-1-hydroxypropyl-ThPP + CO2  (cytosol)
   Genes: BH719_RS03210

5. fumarate reductase (FRD2), EC 1.3.99.1
   Fumarate + Menaquinol 8 => Menaquinone 8 + Succinate  (cytosol)
   Genes: BH719_RS04300 or (BH719_RS04300 and BH719_RS04295)

6. succinate dehydrogenase (SUCD1), EC 1.3.5.2
   FAD + Succinate <=> FADH2 + Fumarate  (cytosol)
   Genes: BH719_RS04300 and BH719_RS04295 and unknown gene

7. fumarate reductase (FRD3), EC 1.3.99.1
   2-Demethylmenaquinol 8 + Fumarate => 2-Demethylmenaquinone 8 + Succinate  (cytosol)
   Genes: BH719_RS04300 or (BH719_RS04295 and BH719_RS04300)

8. succinate dehydrogenase (irreversible) (SUCDi), EC 1.3.5.2
   Ubiquinone-8 + Succinate => Fumarate + Ubiquinol-8  (cytosol)
   Genes: BH719_RS04300 or (BH719_RS04295 and BH719_RS04300)

9. fumarate reductase (FRD7), EC 1.3.99.1
   Fumarate + Ubiquinol-8 => Ubiquinone-8 + Succinate  (cytosol)

10. Fumarase (FUM), EC 4.2.1.2
   Fumarate + H2O <=> L-malate  (cytosol)
   Genes: BH719_RS02410

11. Malate Dehydrogenase (MDH), EC 1.1.1.299, 1.1.1.37
   L-malate + NAD+ <=> H+ + NADH + Oxaloacetate  (cytosol)
   Genes: BH719_RS03910

12. phosphoenolpyruvate carboxykinase (PPCKr), EC 4.1.1.49
   ATP + Oxaloacetate <=> ADP + CO2 + Phosphoenolpyruvate  (cytosol)